Organism: Nocardioides currus. Proteins placed by automatic annotation (unreviewed entries).

Sub-pathway: D-xylulose 5-phosphate from L-arabinose (bacterial route)
Step 1 of 3: L-arabinose isomerase (EC 5.3.1.4). Genes: araA (C7S10_12130, A0A2R7YWU6)
  beta-L-arabinopyranose = L-ribulose [RHEA:14821]
Step 2 of 3: ribulokinase (EC 2.7.1.16). Genes: araB (C7S10_12140, A0A2R7YVW8)
  L-ribulose + ATP = L-ribulose 5-phosphate + ADP + H(+) [RHEA:22072]
  D-ribulose + ATP = D-ribulose 5-phosphate + ADP + H(+) [RHEA:17601]

Pathway: L-arabinose degradation via L-ribulose (carbohydrate degradation) in Nocardioides currus.
